Glutathione metabolism - Triticum urartu (red wild einkorn wheat)
KEGG pathway tua00480
Organism: Triticum urartu (red wild einkorn wheat) (Eukaryotes > Plants > Monocots > Grass family)
The steps and any description are KEGG's general ones. This genome's genes are matched to them by orthology.
Class: Metabolism > Metabolism of other amino acids

Glutathione biosynthesis, glutamate => glutathione (module M00118, complete in this genome)
Step 1: L-Glutamate => gamma-L-Glutamyl-L-cysteine. ATP + L-Glutamate + L-Cysteine <=> ADP + Orthophosphate + gamma-L-Glutamyl-L-cysteine (R00894, EC 6.3.2.2). Catalysed by glutamate---cysteine ligase: GSH1 (125546751).
Step 2: gamma-L-Glutamyl-L-cysteine => Glutathione. ATP + gamma-L-Glutamyl-L-cysteine + Glycine <=> ADP + Orthophosphate + Glutathione (R00497, EC 6.3.2.3). Catalysed by glutathione synthase: 125508277, 125516129, 125516151, 125522340.

Further reactions
* gamma-L-Glutamyl-L-cysteine => L-Cysteine + 5-Oxoproline. gamma-L-Glutamyl-L-cysteine <=> 5-Oxoproline + L-Cysteine (R02743, EC 4.3.2.9). Catalysed by gamma-glutamylcyclotransferase, plant: 125538438.
* 5-Oxoproline => L-Glutamate. ATP + 5-Oxoproline + 2 H2O <=> ADP + Orthophosphate + L-Glutamate (R00251, EC 3.5.2.9). Catalysed by 5-oxoprolinase (ATP-hydrolysing): OXP1 (125514618).
* NADPH + Glutathione disulfide => NADP+ + Glutathione. 2 Glutathione + NADP+ <=> Glutathione disulfide + NADPH + H+ (R00115, EC 1.8.1.7). Catalysed by glutathione reductase (NADPH): 125515398, GR (125552728), 125554867.
* Glutathione => Glutathione disulfide. Hydrogen peroxide + 2 Glutathione <=> Glutathione disulfide + 2 H2O (R00274, EC 1.11.1.9). Catalysed by glutathione peroxidase: 125513975, 125519919, GPX6 (125539383), 125551214, 125551438.
* Glutathione => Cys-Gly + L-Glutamate. Glutathione + H2O <=> Cys-Gly + L-Glutamate (R00494, EC 3.4.19.13). Catalysed by gamma-glutamyltranspeptidase / glutathione hydrolase / leukotriene-C4 hydrolase: 125542669.
* Cys-Gly => Glycine + L-Cysteine. Cys-Gly + H2O <=> L-Cysteine + Glycine (R00899, EC 3.4.11.1, 3.4.11.2). Catalysed by leucyl aminopeptidase: LOC125550136 (125550136); aminopeptidase N: 125508901.
* Glutathione <=> Glutathione disulfide. Dehydroascorbate + 2 Glutathione <=> Glutathione disulfide + Ascorbate (R01108, EC 1.8.5.1). Catalysed by glutathione dehydrogenase/transferase: DHAR3 (125519426), 125544581.
* Glutathione + L-Amino acid => (5-L-Glutamyl)-L-amino acid + Cys-Gly. Glutathione + L-Amino acid <=> Cys-Gly + (5-L-Glutamyl)-L-amino acid (R01262, EC 2.3.2.2). Catalysed by gamma-glutamyltranspeptidase / glutathione hydrolase / leukotriene-C4 hydrolase: 125542669.
* (5-L-Glutamyl)-L-amino acid <=> 5-Oxoproline + L-Amino acid (R03749, EC 4.3.2.9). Catalysed by gamma-glutamylcyclotransferase, plant: 125538438.
* RX + Glutathione => R-S-Glutathione. RX + Glutathione <=> Halide + R-S-Glutathione (R03522, EC 2.5.1.18). Catalysed by glutathione S-transferase: 125506081, 125506929, 125506935, 125506938, 125506947, 125507282, 125508467, 125508469, 125509194, 125510183, 125510194, 125510202, 125510211, 125510220, 125510224, 125510227, 125510236, 125510730, 125513083, 125513095, 125513555, 125514159, 125514187, 125514513, 125514558, 125516235, 125518576, 125519348, 125520158, 125520550, 125520918, 125521076, 125521105, 125521805, 125522163, 125522287, 125522345, 125522751, 125523087, 125523432, 125524439, 125524790, 125524938, 125527311, 125527405, 125527406, 125527408, 125527410, 125527557, 125527559, 125527918, 125527929, 125528184, 125528185, 125529376, 125529378, 125529516, 125530038, 125530575, 125530576, 125531198, 125531416, 125531419, 125531420, 125531935, 125533004, 125533647, 125533664, 125534447, 125534448, 125534556, 125534690, 125535422, 125535770, 125536012, 125536145, 125536564, 125539982, 125540367, 125540368, 125540369, 125540371, 125542334, 125542685, 125543121, 125543122, 125544864, 125544882, 125545430, 125545794, 125545795, 125545797, 125546094, 125546096, 125547251, 125547477, 125547571, 125548127, 125548533, 125549041, 125549122, 125549297, 125549300, 125549301, 125549320, 125549459, 125550278, 125550285, 125550319, 125550395, 125552047, 125552048, 125552050, 125552053, 125552054, 125552056, 125552850, GSTT1 (125553273), 125554012, 125555484, 125556219, 125556645; glutathione dehydrogenase/transferase: DHAR3, 125544581.
* R-S-Glutathione => R-S-Cysteinylglycine + L-Glutamate. R-S-Glutathione + H2O <=> R-S-Cysteinylglycine + L-Glutamate (R03916, EC 2.3.2.2). Catalysed by gamma-glutamyltranspeptidase / glutathione hydrolase / leukotriene-C4 hydrolase: 125542669.
* R-S-Cysteinylglycine => S-Substituted L-cysteine + Glycine. R-S-Cysteinylglycine + H2O <=> S-Substituted L-cysteine + Glycine (R04951, EC 3.4.11.1, 3.4.11.2). Catalysed by leucyl aminopeptidase: LOC125550136; aminopeptidase N: 125508901.
* Glutathione => Glutathione disulfide. 2 Glutathione + ROOH <=> Glutathione disulfide + H2O + ROH (R12578, EC 1.11.1.27). Catalysed by peroxiredoxin 6: PER1 (125541167).
* Tryparedoxin => Tryparedoxin disulfide. 2'-Deoxyribonucleoside diphosphate + Tryparedoxin disulfide + H2O <=> Ribonucleoside diphosphate + Tryparedoxin (R08363, EC 1.17.4.1). Catalysed by ribonucleoside-diphosphate reductase subunit M1: 125520406; ribonucleoside-diphosphate reductase subunit M2: TSO2 (125520349).
* Trypanothione => Trypanothione disulfide. 2'-Deoxyribonucleoside diphosphate + Trypanothione disulfide + H2O <=> Ribonucleoside diphosphate + Trypanothione (R08364, EC 1.17.4.1). Catalysed by ribonucleoside-diphosphate reductase subunit M1: 125520406; ribonucleoside-diphosphate reductase subunit M2: TSO2.
* NADP+ => NADPH. Isocitrate + NADP+ <=> 2-Oxoglutarate + CO2 + NADPH + H+ (R00267, EC 1.1.1.42). Catalysed by isocitrate dehydrogenase: 125531324, 125538972, 125544252.
* NADP+ => NADPH. 6-Phospho-D-gluconate + NADP+ <=> D-Ribulose 5-phosphate + CO2 + NADPH + H+ (R01528, EC 1.1.1.44). Catalysed by 6-phosphogluconate dehydrogenase: 125520826, 125520861, 125523633.
* NADP+ => NADPH. beta-D-Glucose 6-phosphate + NADP+ <=> D-Glucono-1,5-lactone 6-phosphate + NADPH + H+ (R02736, EC 1.1.1.363, 1.1.1.49). Catalysed by glucose-6-phosphate 1-dehydrogenase: 125508711, 125513696, 125531254, 125535372, 125538772, 125551869.
* Ascorbate => Dehydroascorbate. Ascorbate + Hydrogen peroxide <=> Dehydroascorbate + 2 H2O (R00644, EC 1.11.1.11). Catalysed by L-ascorbate peroxidase: 125508522, 125515615, APX3 (125519646), 125530284, 125535467, 125538321, 125552029.
* L-Ornithine => Putrescine. L-Ornithine <=> Putrescine + CO2 (R00670, EC 4.1.1.17). Catalysed by ornithine decarboxylase: 125524201, 125556401.
* Putrescine => Spermidine. S-Adenosylmethioninamine + Putrescine <=> 5'-Methylthioadenosine + Spermidine (R01920, EC 2.5.1.16). Catalysed by spermidine synthase: 125509026, 125520571, 125525743, 125525789.
* Cadaverine => Aminopropylcadaverine. S-Adenosylmethioninamine + Cadaverine <=> 5'-Methylthioadenosine + Aminopropylcadaverine (R08359, EC 2.5.1.16). Catalysed by spermidine synthase: 125509026, 125520571, 125525743, 125525789.

Modules complete in this genome
* Glutathione biosynthesis, glutamate => glutathione (M00118)
